DTTP biosynthesis in Anaeromyces robustus

Class: Pyrimidine metabolism. Proteins placed by automatic annotation (unreviewed entries).

Member: thymidylate synthase (EC 2.1.1.45). Genes: BCR32DRAFT_230847 (A0A1Y1XDY4)
  dUMP + (6R)-5,10-methylene-5,6,7,8-tetrahydrofolate = 7,8-dihydrofolate + dTMP [RHEA:12104]
